# Monobactam biosynthesis - Acinetobacter portensis
KEGG pathway apot00261
Organism: Acinetobacter portensis (Prokaryotes > Bacteria > other Gammaproteobacteria > Acinetobacter)
Projected from a reference pathway through KEGG orthologs, so not all of it need apply to this organism.
Class: Metabolism > Biosynthesis of other secondary metabolites

Monobactams are beta-lactam antibiotics containing a monocyclic beta-lactam nucleus, which is structurally different from penicillin and cephalosporin core structures with another fused ring. This diagram shows biosynthesis of nocardicin A, a naturally occurring monobactam, via the pentapeptide formed by condensation of L-4-hydroxyphenylglycine (L-pHPG), L-arginine and L-serine. Other naturally occurring monobactams are also shown but the biosynthetic pathway is not yet fully characterized. Sulfazecin and other 3-aminomonobactamic acid derivatives are derived from serine or threonine, and tabtoxinine-beta-lactam is a phytotoxin. Aztreonam, a synthetic monobactam originally isolated as SQ 26,180 from Chromobacterium violaceum, is the first clinically used monobactam.

## Reactions
  L-Aspartate => 4-Phospho-L-aspartate. ATP + L-Aspartate <=> ADP + 4-Phospho-L-aspartate (R00480, EC 2.7.2.4). Catalysed by aspartate kinase: MZO21_05320.
  Sulfate => Adenylyl sulfate. ATP + Sulfate <=> Diphosphate + Adenylyl sulfate (R00529, EC 2.7.7.4). Catalysed by sulfate adenylyltransferase subunit 1: cysN (MZO21_04010); sulfate adenylyltransferase subunit 2: cysD (MZO21_04005).
  Pyruvate + L-Aspartate 4-semialdehyde => (2S,4S)-4-Hydroxy-2,3,4,5-tetrahydrodipicolinate. L-Aspartate 4-semialdehyde + Pyruvate <=> (2S,4S)-4-Hydroxy-2,3,4,5-tetrahydrodipicolinate + H2O (R10147, EC 4.3.3.7). Catalysed by 4-hydroxy-tetrahydrodipicolinate synthase: dapA (MZO21_00345).
  (2S,4S)-4-Hydroxy-2,3,4,5-tetrahydrodipicolinate => 2,3,4,5-Tetrahydrodipicolinate. 2,3,4,5-Tetrahydrodipicolinate + NAD+ + H2O <=> (2S,4S)-4-Hydroxy-2,3,4,5-tetrahydrodipicolinate + NADH + H+ (R04198, EC 1.17.1.8). Catalysed by 4-hydroxy-tetrahydrodipicolinate reductase: dapB (MZO21_12485).
  (2S,4S)-4-Hydroxy-2,3,4,5-tetrahydrodipicolinate => 2,3,4,5-Tetrahydrodipicolinate. 2,3,4,5-Tetrahydrodipicolinate + NADP+ + H2O <=> (2S,4S)-4-Hydroxy-2,3,4,5-tetrahydrodipicolinate + NADPH + H+ (R04199, EC 1.17.1.8). Catalysed by 4-hydroxy-tetrahydrodipicolinate reductase: dapB.
  (S)-4-Hydroxymandelate => 4-Hydroxyphenylglyoxylate. (S)-4-Hydroxymandelate + Oxygen <=> 4-Hydroxyphenylglyoxylate + Hydrogen peroxide (R06633, EC 1.1.3.46). Catalysed by 4-hydroxymandelate oxidase: MZO21_10675.

## Other genes on the map
  asd (MZO21_01940): aspartate-semialdehyde dehydrogenase [K00133; EC 1.2.1.11]
